L-isoleucine biosynthesis in Flavobacterium xanthum

Class: Amino-acid biosynthesis. Proteins placed by automatic annotation (unreviewed entries).

Sub-pathway: L-isoleucine from 2-oxobutanoate
Step 1 of 4: acetolactate synthase (EC 2.2.1.6). Genes: SAMN05443669_100240 (A0A1M6XT35), SAMN05443669_100239 (A0A1M6XTH8)
  2 pyruvate + H(+) = (2S)-2-acetolactate + CO2 [RHEA:25249]
Step 3 of 4: dihydroxy-acid dehydratase (EC 4.2.1.9). Genes: ilvD (SAMN05443669_100238, A0A1M6XTD6)
  (2R,3R)-2,3-dihydroxy-3-methylpentanoate = (S)-3-methyl-2-oxopentanoate + H2O [RHEA:27694]
  (2R)-2,3-dihydroxy-3-methylbutanoate = 3-methyl-2-oxobutanoate + H2O [RHEA:24809]
Step 4 of 4: branched-chain-amino-acid transaminase (EC 2.6.1.42). Genes: SAMN05443669_104014 (A0A1M7J9F3)
  L-valine + 2-oxoglutarate = 3-methyl-2-oxobutanoate + L-glutamate [RHEA:24813]
  L-leucine + 2-oxoglutarate = 4-methyl-2-oxopentanoate + L-glutamate [RHEA:18321]
  L-isoleucine + 2-oxoglutarate = (S)-3-methyl-2-oxopentanoate + L-glutamate [RHEA:24801]

Not placed at a step:
Other members. Genes: SAMN05443669_100241 (A0A1M6XT97)
